A KEGG organism pathway
Organism: Natronoglycomyces albus (Prokaryotes > Bacteria > Actinomycetota > Natronoglycomyces)
Projected from a reference pathway through KEGG orthologs, so not all of it need apply to this organism.

Reactions:
  Daidzin => Daidzein. Daidzin + H2O <=> Daidzein + beta-D-Glucose (R13051, EC 3.2.1.21). Catalysed by beta-glucosidase: JQS30_11295.
  Genistin => Genistein. Genistin + H2O <=> Genistein + beta-D-Glucose (R13052, EC 3.2.1.21). Catalysed by beta-glucosidase: JQS30_11295.
  Isoquercitrin => Quercetin. Isoquercitrin + H2O <=> Quercetin + beta-D-Glucose (R13065, EC 3.2.1.21). Catalysed by beta-glucosidase: JQS30_11295.
  Naringenin 7-O-beta-D-glucoside => Naringenin. Naringenin 7-O-beta-D-glucoside + H2O <=> Naringenin + beta-D-Glucose (R13081, EC 3.2.1.21). Catalysed by beta-glucosidase: JQS30_11295.

The pathway described above: Degradation of flavonoids - Natronoglycomyces albus
KEGG pathway nav00946
Class: Metabolism > Biosynthesis of other secondary metabolites

Flavonoids are polyphenolic compounds with the C6-C3-C6 skeleton structure. Natural flavonoids, including their O-glycoside and C-glycoside forms, are synthesized as plant secondary metabolites and thus ubiquitously found in foods of plant origin. Because of the potential health benefits of dietary flavonoids, there has been much interest in characterizing the involvement of gut microbiome and identifying key metabolites and their interactions. For example, equol metabolized from soy products is known to have estrogenic activity.
